NAD biosynthesis in Candidatus Roizmanbacteria bacterium

Genome GCA_016700135.1 (Other_Bacteria); 3 of 9 orthologous groups present.

- NadD, Nicotinate mononucleotide adenylyltransferase (COG1057; EC 2.7.7.18): IPM65_04470 (QQS43384.1, 198 aa)
- NadE, NAD+ synthase (COG0171; EC 6.3.1.5): IPM65_04475 (QQS43385.1, 255 aa)
- NadR3, Ribosylnicotinamide kinase (COG3172; EC 2.7.1.22): IPM65_01935 (QQS44710.1, 171 aa)
Not found in this genome: NadB (COG0029), NadA (COG0379), NadC (COG0157), PncB (COG1488), NadR (COG1056), PncC (COG1546)
